1,4-dihydroxy-2-naphthoate biosynthesis in Arthrobacter subterraneus

Class: Quinol/quinone metabolism. Proteins placed by automatic annotation (unreviewed entries).

Sub-pathway: 1,4-dihydroxy-2-naphthoate from chorismate
Step 2 of 7: 2-succinyl-5-enolpyruvyl-6-hydroxy-3-cyclohexene-1-carboxylic-acid synthase (EC 2.2.1.9). Genes: menD (SAMN04488693_101422, A0A1G8CXW2)
  isochorismate + 2-oxoglutarate + H(+) = 5-enolpyruvoyl-6-hydroxy-2-succinyl-cyclohex-3-ene-1-carboxylate + CO2 [RHEA:25593]
Step 4 of 7: o-succinylbenzoate synthase (EC 4.2.1.113). Genes: menC (SAMN04488693_101424, A0A1G8CYJ7)
  (1R,6R)-6-hydroxy-2-succinyl-cyclohexa-2,4-diene-1-carboxylate = 2-succinylbenzoate + H2O [RHEA:10196]
Step 6 of 7: 1,4-dihydroxy-2-naphthoyl-CoA synthase (EC 4.1.3.36). Genes: menB (SAMN04488693_101471, A0A1G8D3Q1)
  2-succinylbenzoyl-CoA + H(+) = 1,4-dihydroxy-2-naphthoyl-CoA + H2O [RHEA:26562]
